# Butanoate metabolism - Saccharothrix hoggarensis
KEGG pathway shog00650
Organism: Saccharothrix hoggarensis (Prokaryotes > Bacteria > Actinomycetota > Saccharothrix)
Genes are placed on KEGG's reference pathway by orthology. The organism may not use every step.
Only part of this genome's gene assignments is listed here.
Class: Metabolism > Carbohydrate metabolism

[Reactions]
  Pyruvate => (S)-2-Acetolactate. (S)-2-Acetolactate + CO2 <=> 2 Pyruvate (R00226, EC 2.2.1.6). Catalysed by acetolactate synthase I/III small subunit: ilvN (ACRAKH_28420).
  Crotonoyl-CoA => Butanoyl-CoA. Butanoyl-CoA + NADP+ <=> Crotonoyl-CoA + NADPH + H+ (R09738, EC 1.3.1.86). Catalysed by crotonyl-CoA reductase: ccrA (ACRAKH_29040).
